Peptidoglycan biosynthesis in Lacimicrobium alkaliphilum

Class: Cell wall biogenesis. Proteins placed by automatic annotation (unreviewed entries).

Member: D-alanine--D-alanine ligase (EC 6.3.2.4). Genes: ddl (AT746_16220, A0A0U2ZKX0)
  2 D-alanine + ATP = D-alanyl-D-alanine + ADP + phosphate + H(+) [RHEA:11224]
Member: UDP-N-acetylmuramate dehydrogenase (EC 1.3.1.98). Genes: murB (AT746_02570, A0A0U2Z2Z7)
  UDP-N-acetyl-alpha-D-muramate + NADP(+) = UDP-N-acetyl-3-O-(1-carboxyvinyl)-alpha-D-glucosamine + NADPH + H(+) [RHEA:12248]
Member: UDP-N-acetylmuramoyl-L-alanine--D-glutamate ligase (EC 6.3.2.9). Genes: murD (AT746_16240, A0A0U2RQJ1)
  UDP-N-acetyl-alpha-D-muramoyl-L-alanine + D-glutamate + ATP = UDP-N-acetyl-alpha-D-muramoyl-L-alanyl-D-glutamate + ADP + phosphate + H(+) [RHEA:16429]
Member: UDP-N-acetylglucosamine 1-carboxyvinyltransferase (EC 2.5.1.7). Genes: murA (AT746_03305, A0A0U2ZMS3)
  phosphoenolpyruvate + UDP-N-acetyl-alpha-D-glucosamine = UDP-N-acetyl-3-O-(1-carboxyvinyl)-alpha-D-glucosamine + phosphate [RHEA:18681]
Member: UDP-N-acetylmuramate--L-alanine ligase (EC 6.3.2.8). Genes: murC (AT746_16225, A0A0U3B361)
  UDP-N-acetyl-alpha-D-muramate + L-alanine + ATP = UDP-N-acetyl-alpha-D-muramoyl-L-alanine + ADP + phosphate + H(+) [RHEA:23372]
Member: peptidoglycan glycosyltransferase (EC 2.4.99.28). Genes: ftsW (AT746_16235, A0A0U3ARK9), AT746_17970 (A0A0U3B0N7), AT746_02810 (A0A0U3B5C2)
  [GlcNAc-(1->4)-Mur2Ac(oyl-L-Ala-gamma-D-Glu-L-Lys-D-Ala-D-Ala)](n)-di-trans,octa-cis-undecaprenyl diphosphate + beta-D-GlcNAc-(1->4)-Mur2Ac(oyl-L-Ala-gamma-D-Glu-L-Lys-D-Ala-D-Ala)-di-trans,octa-cis-undecaprenyl diphosphate = [GlcNAc-(1->4)-Mur2Ac(oyl-L-Ala-gamma-D-Glu-L-Lys-D-Ala-D-Ala)](n+1)-di-trans,octa-cis-undecaprenyl diphosphate + di-trans,octa-cis-undecaprenyl diphosphate + H(+) [RHEA:23708]
Member: UDP-N-acetylmuramoyl-tripeptide--D-alanyl-D-alanine ligase (EC 6.3.2.10). Genes: murF (AT746_16250, A0A0U2ZMZ7)
  D-alanyl-D-alanine + UDP-N-acetyl-alpha-D-muramoyl-L-alanyl-gamma-D-glutamyl-meso-2,6-diaminopimelate + ATP = UDP-N-acetyl-alpha-D-muramoyl-L-alanyl-gamma-D-glutamyl-meso-2,6-diaminopimeloyl-D-alanyl-D-alanine + ADP + phosphate + H(+) [RHEA:28374]
Member: phospho-N-acetylmuramoyl-pentapeptide-transferase (EC 2.7.8.13). Genes: mraY (AT746_16245, A0A0U2QPT0)
  UDP-N-acetyl-alpha-D-muramoyl-L-alanyl-gamma-D-glutamyl-meso-2,6-diaminopimeloyl-D-alanyl-D-alanine + di-trans,octa-cis-undecaprenyl phosphate = di-trans,octa-cis-undecaprenyl diphospho-N-acetyl-alpha-D-muramoyl-L-alanyl-D-glutamyl-meso-2,6-diaminopimeloyl-D-alanyl-D-alanine + UMP [RHEA:28386]
Member: undecaprenyldiphospho-muramoylpentapeptide beta-N-acetylglucosaminyltransferase (EC 2.4.1.227). Genes: murG (AT746_16230, A0A0U3B7W6)
  di-trans,octa-cis-undecaprenyl diphospho-N-acetyl-alpha-D-muramoyl-L-alanyl-D-glutamyl-meso-2,6-diaminopimeloyl-D-alanyl-D-alanine + UDP-N-acetyl-alpha-D-glucosamine = di-trans,octa-cis-undecaprenyl diphospho-[N-acetyl-alpha-D-glucosaminyl-(1->4)]-N-acetyl-alpha-D-muramoyl-L-alanyl-D-glutamyl-meso-2,6-diaminopimeloyl-D-alanyl-D-alanine + UDP + H(+) [RHEA:31227]
Other members. Genes: AT746_09585 (A0A0U2JIW9), murJ (AT746_13545, A0A0U2PI44), murE (AT746_16255, A0A0U2PJE7), mrdA (AT746_06405, A0A0U2RKX1), ftsI (AT746_16260, A0A0U3AF41), AT746_06390 (A0A0U3AY75)
